One subsystem of KBase model GCF_000147335.1, a genome-scale metabolic model of Gloeothece verrucosa PCC 7822: 18 reactions and 6 genes.
The model file names no subsystems; reactions are grouped by the subsystem or pathway that their identifiers have in BiGG, VMH, KEGG or MetaCyc, so a group may be only a fragment of its pathway.

reaction | equation | compartment | EC | gene rule | PMID
(R)-3-Hydroxytetradecanoly-[acyl-carrier-protein]:UDP-N-acetyl-glucosamine 3-O-(3-hydroxytetradecanoyl)transferase | UDP-N-acetylglucosamine + H+ + HMA → UDP-3-O-(beta-hydroxymyristoyl)-N-acetylglucosamine + ACP | cytosol | 2.3.1.129 | CYAN7822_RS15770 | -
UDP-3-O-[(3R)-3-hydroxymyristoyl]-N-acetylglucosamine amidohydrolase | H2O + UDP-3-O-(beta-hydroxymyristoyl)-N-acetylglucosamine ⇌ Acetate + UDP-3-O-(beta-hydroxymyristoyl)-D-glucosamine | cytosol | 3.5.1.108 | CYAN7822_RS20925 | -
(3R)-3-hydroxymyristoyl-[acyl-carrier protein]:UDP-3-O-[(3R)-3-hydroxymyristoyl]-alpha-D-glucosamine N-acetyltransferase | UDP-3-O-(beta-hydroxymyristoyl)-D-glucosamine + HMA → UDP-2,3-bis(3-hydroxytetradecanoyl)glucosamine + ACP | cytosol | 2.3.1.191 | CYAN7822_RS10685 | -
UDP-2,3-bis(3-hydroxytetradecanoyl)glucosamine:2,3-bis-(3-hydroxytetradecanoyl)-alpha-D-glucosaminyl-1-phosphate 2,3-bis(3-hydroxytetradecanoyl)-glucosaminyltransferase | UDP-2,3-bis(3-hydroxytetradecanoyl)glucosamine + Lipid X ⇌ UDP + Lipid A disaccharide | cytosol | 2.4.1.182 | CYAN7822_RS15775 and CYAN7822_RS26440 | -
ATP:2,3,2',3'-tetrakis(3-hydroxytetradecanoyl)-D-glucosaminyl-beta-D-1,6-glucosaminyl-alpha-phosphate 4-O'-phosphotransferase | ATP + Lipid A disaccharide → ADP + H+ + Lipid IV(A) | cytosol | 2.7.1.130 | - | -
CMP-3-deoxy-D-manno-oct-2-ulosonate:lipid IVA 3-deoxy-D-manno-oct-2-ulosonate transferase | CMP-KDO + Lipid IV(A) → CMP + H+ + KDO-lipid IV(A) | cytosol | 2.4.99.12 | - | -
CMP-3-deoxy-D-manno-oct-2-ulosonate:(KDO)-lipid IVA 3-deoxy-D-manno-oct-2-ulosonate transferase | CMP-KDO + KDO-lipid IV(A) → CMP + H+ + kdo2-lipid iva | cytosol | 2.4.99.13 | - | -
Endotoxin Synthesis (lauroyl transferase) | kdo2-lipid iva + Dodecanoyl-ACP → Lauroyl-KDO2-lipid IV(A) + ACP | cytosol | 2.3.1.-, 2.3.1.241 | - | -
Endotoxin Synthesis (myristoyl transferase) | Lauroyl-KDO2-lipid IV(A) + Myristoyl-ACP → kdo2-lipid a + ACP | cytosol | 2.3.1.- | - | -
UDP-2,3-bis[(3R)-3-hydroxymyristoyl]-alpha-D-glucosamine 2,3-bis[(3R)-3-hydroxymyristoyl]-beta-D-glucosaminyl 1-phosphate phosphohydrolase | H2O + UDP-2,3-bis(3-hydroxytetradecanoyl)glucosamine → 2 H+ + UMP + Lipid X | cytosol | 3.6.1.54 | - | -
D-glycero-beta-D-manno-heptose-7-phosphate aldose-ketose-isomerase | Sedoheptulose7-phosphate → D-Glycero-D-manno-heptose7-phosphate | cytosol | 5.3.1.28 | - | -
ATP:D-glycero-beta-D-manno-heptose 7-phosphate 1-phosphotransferase | ATP + D-Glycero-D-manno-heptose7-phosphate → ADP + H+ + D-Glycero-D-manno-heptose1-7-bisphosphate | cytosol | 2.7.1.167 | - | -
D-glycero-beta-D-manno-heptose 1,7-bisphosphate 7-phosphohydrolase | H2O + D-Glycero-D-manno-heptose1-7-bisphosphate → Phosphate + D-Glycero-D-manno-heptose1-phosphate | cytosol | 3.1.3.82 | CYAN7822_RS12980 | -
ATP:D-glycero-beta-D-manno-heptose 1-phosphate adenylyltransferase | ATP + D-Glycero-D-manno-heptose1-phosphate → PPi + ADP-D-glycero-D-manno-heptose | cytosol | 2.7.7.70 | - | -
ADP-D-glycero-D-manno-heptose 6-epimerase | ADP-D-glycero-D-manno-heptose → ADP-L-glycero-D-manno-heptose | cytosol | 5.1.3.20 | - | -
phosphoenolpyruvate:D-arabinose-5-phosphate C-(1-carboxyvinyl)transferase (phosphate-hydrolysing, 2-carboxy-2-oxoethyl-forming) | H2O + Phosphoenolpyruvate + D-Arabinose5-phosphate → Phosphate + 3-Deoxy-D-manno-octulosonate8-phosphate | cytosol | 2.5.1.55, 4.1.2.16 | - | -
3-Deoxy-D-manno-octulosonate-8-phosphate 8-phosphohydrolase | H2O + 3-Deoxy-D-manno-octulosonate8-phosphate → Phosphate + KDO | cytosol | 3.1.3.45 | - | -
CTP:3-deoxy-D-manno-octulosonate cytidylyltransferase | CTP + KDO → PPi + H+ + CMP-KDO | cytosol | 2.7.7.38 | - | -

Genes: CYAN7822_RS12980, CYAN7822_RS15775, CYAN7822_RS26440, CYAN7822_RS10685, CYAN7822_RS20925, CYAN7822_RS15770

Subsystem: Lipopolysaccharide biosynthesis